Glucosinolate biosynthesis - Prosopis cineraria
KEGG pathway pcin00966
Organism: Prosopis cineraria (Eukaryotes > Plants > Eudicots > Pea family)
The steps and any description are KEGG's general ones. This genome's genes are matched to them by orthology.
Class: Metabolism > Biosynthesis of other secondary metabolites

[Reactions]
L-Leucine <=> 4-Methyl-2-oxopentanoate. L-Leucine + 2-Oxoglutarate <=> 4-Methyl-2-oxopentanoate + L-Glutamate (R01090, EC 2.6.1.42). Catalysed by branched-chain amino acid aminotransferase: 129318458, 129306670, 129323065, 129284959, 129311848.
L-Valine <=> 3-Methyl-2-oxobutanoic acid. L-Valine + 2-Oxoglutarate <=> 3-Methyl-2-oxobutanoic acid + L-Glutamate (R01214, EC 2.6.1.42). Catalysed by branched-chain amino acid aminotransferase: 129318458, 129306670, 129323065, 129284959, 129311848.
L-Isoleucine <=> (S)-3-Methyl-2-oxopentanoic acid. L-Isoleucine + 2-Oxoglutarate <=> (S)-3-Methyl-2-oxopentanoic acid + L-Glutamate (R02199, EC 2.6.1.42). Catalysed by branched-chain amino acid aminotransferase: 129318458, 129306670, 129323065, 129284959, 129311848.
Indolylmethylthiohydroximate => Indolylmethyl-desulfoglucosinolate. Indolylmethylthiohydroximate + UDP-glucose <=> Indolylmethyl-desulfoglucosinolate + UDP (R08164, EC 2.4.1.195). Catalysed by N-hydroxythioamide S-beta-glucosyltransferase: 129308322.
2-(2'-Methylthio)ethylmalic acid <=> 3-(2'-Methylthio)ethylmalic acid (R08620, EC 4.2.1.170). Catalysed by 3-isopropylmalate/(R)-2-methylmalate dehydratase large subunit: 129308700, 129309652.
2-Oxo-5-methylthiopentanoic acid <=> Homomethionine. 2-Oxo-5-methylthiopentanoic acid + L-Amino acid <=> Homomethionine + 2-Oxo acid (R08622, EC 2.6.1.-). Catalysed by branched-chain amino acid aminotransferase: 129318458, 129306670, 129323065, 129284959, 129311848.
4-Methylthiobutylthiohydroximate => 3-Methylthiopropyl-desulfoglucosinolate. 4-Methylthiobutylthiohydroximate + UDP-glucose <=> 3-Methylthiopropyl-desulfoglucosinolate + UDP (R08668, EC 2.4.1.195). Catalysed by N-hydroxythioamide S-beta-glucosyltransferase: 129308322.
2-(3'-Methylthio)propylmalic acid <=> 3-(3'-Methylthio)propylmalic acid (R08624, EC 4.2.1.170). Catalysed by 3-isopropylmalate/(R)-2-methylmalate dehydratase large subunit: 129308700, 129309652.
2-Oxo-6-methylthiohexanoic acid <=> Dihomomethionine. 2-Oxo-6-methylthiohexanoic acid + L-Amino acid <=> Dihomomethionine + 2-Oxo acid (R08626, EC 2.6.1.-). Catalysed by branched-chain amino acid aminotransferase: 129318458, 129306670, 129323065, 129284959, 129311848.
2-(4'-Methylthio)butylmalic acid <=> 3-(4'-Methylthio)butylmalic acid (R08628, EC 4.2.1.170). Catalysed by 3-isopropylmalate/(R)-2-methylmalate dehydratase large subunit: 129308700, 129309652.
2-(5'-Methylthio)pentylmalic acid <=> 3-(5'-Methylthio)pentylmalic acid (R08634, EC 4.2.1.170). Catalysed by 3-isopropylmalate/(R)-2-methylmalate dehydratase large subunit: 129308700, 129309652.
2-(6'-Methylthio)hexylmalic acid <=> 3-(6'-Methylthio)hexylmalic acid (R08641, EC 4.2.1.170). Catalysed by 3-isopropylmalate/(R)-2-methylmalate dehydratase large subunit: 129308700, 129309652.
2-(7'-Methylthio)heptylmalic acid <=> 3-(7'-Methylthio)heptylmalic acid (R08645, EC 4.2.1.170). Catalysed by 3-isopropylmalate/(R)-2-methylmalate dehydratase large subunit: 129308700, 129309652.
Phenylacetothiohydroximate => Benzyl-desulfoglucosinolate. UDP-glucose + Phenylacetothiohydroximate <=> UDP + Desulfoglucotropeolin (R03213, EC 2.4.1.195). Catalysed by N-hydroxythioamide S-beta-glucosyltransferase: 129308322.
